# Cytoskeleton organisation > microfilament network > actin-membrane compartment interaction > NET-type actin-membrane nexus protein families > actin-binding protein (NET1)

Organism: Lactuca sativa
Source: MapMan bin assignment (PLAZA 5.0)

Genes assigned to this bin (2):
- Lsat_1_v5_gn_5_185981
- Lsat_1_v5_gn_7_67960

Identifier: 20.2.5.1.1
Parent bin: Cytoskeleton organisation > microfilament network > actin-membrane compartment interaction > NET-type actin-membrane nexus protein families
